One subsystem of EMBL GEMs Dolosicoccus paucivorans DSM 15742, a genome-scale metabolic model of Dolosicoccus paucivorans DSM 15742: 6 reactions and 2 genes.
The model file names no subsystems; reactions are grouped by the subsystem or pathway that their identifiers have in BiGG, VMH, KEGG or MetaCyc, so a group may be only a fragment of its pathway.

reaction | equation | compartment | EC | gene rule | PMID
NAD kinase  GTP | GTP + Nicotinamide adenine dinucleotide -> GDP + H+ + Nicotinamide adenine dinucleotide phosphate | cytosol | 2.7.1.23 | WP_092083839.1 | -
NAD kinase  dATP | DATP + Nicotinamide adenine dinucleotide -> DADP + H+ + Nicotinamide adenine dinucleotide phosphate | cytosol | 2.7.1.23 | WP_092083839.1 | -
NAD kinase  dGTP | DGTP + Nicotinamide adenine dinucleotide -> DGDP + H+ + Nicotinamide adenine dinucleotide phosphate | cytosol | 2.7.1.23 | WP_092083839.1 | -
NAD kinase  dCTP | DCTP + Nicotinamide adenine dinucleotide -> DCDP + H+ + Nicotinamide adenine dinucleotide phosphate | cytosol | 2.7.1.23 | WP_092083839.1 | -
NAD kinase  dTTP | DTTP + Nicotinamide adenine dinucleotide -> DTDP + H+ + Nicotinamide adenine dinucleotide phosphate | cytosol | 2.7.1.23 | WP_092083839.1 | -
Phosphoribosylaminoimidazole synthetase | ATP + 2-(Formamido)-N1-(5-phospho-D-ribosyl)acetamidine -> ADP + 5-amino-1-(5-phospho-D-ribosyl)imidazole + H+ + Phosphate | cytosol | 6.3.3.1 | WP_092086511.1 | -

Subsystem: Nucleotides and nucleic acids